Pathway: Fanconi anemia pathway - Colias croceus (clouded yellow)
KEGG pathway ccrc03460
Organism: Colias croceus (clouded yellow) (Eukaryotes > Animals > Insects > Lepidoptera)
Genes are placed on KEGG's reference pathway by orthology. The organism may not use every step.
Class: Genetic Information Processing > Replication and repair

The Fanconi anemia pathway is required for the efficient repair of damaged DNA, especially interstrand cross-links (ICLs). DNA ICL is directly recognized by FANCM and associated proteins, that recruit the FA core complex. The FA core complex monoubiquitinates FANCD2 and FANCI. The monoubiquitinated FANCD2/FANCI becomes an active form and interacts with a series of DNA repair proteins and facilitates downstream repair pathways. Fanconi anemia is caused by mutations in one of at least 13 FA genes and is characterized by congenital growth abnormalities, bone marrow failure and cancer predisposition.

## Interactions and regulation (reference wiring, genes placed by orthology)
* Fancm binds MHF1/MHF2.
* The complex of Fancm + 123701718 [UBE2T] + MHF1/MHF2 ubiquitinates FANCD2.
* The complex of Blm + 123697834 [RMI1] + Top3alpha/123701365 [TOP3] binds Fancm and RpA-70/RPA2.
* 123700227 [BRIP1] activates the complex of Mlh1 + Pms2.

## Genes
* Fancm (123693126): Fanconi anemia group M protein isoform X1 [K10896]
* MHF1 (123696297): centromere protein S-like isoform X1 [K11511]
* MHF2 (123698912): centromere protein X-like [K15360]
* 123703203: WD repeat-containing protein 48 homolog [K15361]
* Usp1 (123693475): ubiquitin carboxyl-terminal hydrolase 1 [K11832; EC 3.4.19.12]
* 123701718: ubiquitin-conjugating enzyme E2 T-like [K13960; EC 2.3.2.23]
* FANCD2 (123701860): Fanconi anemia group D2 protein [K10891]
* spn-A (123699843): DNA repair protein RAD51 homolog 1 [K04482]
* 123700227: Fanconi anemia group J protein homolog isoform X1 [K15362; EC 5.6.2.3]
* Mlh1 (123702939): DNA mismatch repair protein Mlh1 [K08734]
* Pms2 (123694437): mismatch repair endonuclease PMS2 [K10858]
* Rev1 (123697193): DNA repair protein Rev1 [K03515; EC 2.7.7.-]
* DNApol-eta (123691215): DNApol-eta [K03509; EC 2.7.7.7]
* PolI (123699782): DNA polymerase iota [K03510; EC 2.7.7.7]
* 123697834: recQ-mediated genome instability protein 1-like [K10990]
* Top3alpha (123695262): DNA topoisomerase 3-alpha isoform X1 [K03165; EC 5.6.2.1]
* 123701365: DNA topoisomerase 3-beta-1 [K03165; EC 5.6.2.1]
* Blm (123698403): Bloom syndrome protein homolog [K10901; EC 5.6.2.4]
* RpA-70 (123696026): replication protein A 70 kDa DNA-binding subunit-like [K07466]
* RPA2 (123696265): replication protein A 32 kDa subunit [K10739]
* mei-9 (123693869): DNA repair endonuclease XPF [K10848; EC 3.1.-.-]
* Ercc1 (123693099): DNA excision repair protein ERCC-1 [K10849]
* slx1 (123700265): structure-specific endonuclease subunit SLX1 homolog isoform X1 [K15078; EC 3.6.1.-]
